Organism: Halodesulfovibrio marinisediminis DSM 17456. Proteins placed by automatic annotation (unreviewed entries).

Sub-pathway: 3-deoxy-D-manno-octulosonate from D-ribulose 5-phosphate
Step 2 of 3: 3-deoxy-8-phosphooctulonate synthase (EC 2.5.1.55). Genes: kdsA (SAMN02745161_0764, A0A1N6E787)
  D-arabinose 5-phosphate + phosphoenolpyruvate + H2O = 3-deoxy-alpha-D-manno-2-octulosonate-8-phosphate + phosphate [RHEA:14053]

Pathway: 3-deoxy-D-manno-octulosonate biosynthesis (carbohydrate biosynthesis) in Halodesulfovibrio marinisediminis DSM 17456.
